Organism: Azohydromonas caseinilytica. Proteins placed by automatic annotation (unreviewed entries).

Sub-pathway: pyridoxine 5'-phosphate from D-erythrose 4-phosphate
Step 3 of 5: phosphoserine transaminase (EC 2.6.1.52). Genes: serC (HHL10_04175, A0A848F6I9)
  O-phospho-L-serine + 2-oxoglutarate = 3-phosphooxypyruvate + L-glutamate [RHEA:14329]
  4-(phosphooxy)-L-threonine + 2-oxoglutarate = (R)-3-hydroxy-2-oxo-4-phosphooxybutanoate + L-glutamate [RHEA:16573]
Step 5 of 5: pyridoxine 5'-phosphate synthase (EC 2.6.99.2). Genes: pdxJ (HHL10_08660, A0A848F8F1)
  3-amino-2-oxopropyl phosphate + 1-deoxy-D-xylulose 5-phosphate = pyridoxine 5'-phosphate + phosphate + 2 H2O + H(+) [RHEA:15265]

Pathway: pyridoxine 5'-phosphate biosynthesis (cofactor biosynthesis) in Azohydromonas caseinilytica.
